Glycolysis in Candidatus Cloacimonas acidaminivorans str. Evry

Class: Carbohydrate degradation. Proteins placed by automatic annotation (unreviewed entries).

Sub-pathway: D-glyceraldehyde 3-phosphate and glycerone phosphate from D-glucose
Step 2 of 4: glucose-6-phosphate isomerase (EC 5.3.1.9). Genes: pgi (CLOAM1751, B0VJD2)
  alpha-D-glucose 6-phosphate = beta-D-fructose 6-phosphate [RHEA:11816]
Step 3 of 4: diphosphate--fructose-6-phosphate 1-phosphotransferase (EC 2.7.1.90). Genes: pfp (CLOAM1211, B0VJV6)
  beta-D-fructose 6-phosphate + diphosphate = beta-D-fructose 1,6-bisphosphate + phosphate + H(+) [RHEA:13613]
Step 3 of 4: 6-phosphofructokinase (EC 2.7.1.11). Genes: pfk (CLOAM0626, B0VGS4)
  beta-D-fructose 6-phosphate + ATP = beta-D-fructose 1,6-bisphosphate + ADP + H(+) [RHEA:16109]

Sub-pathway: D-glyceraldehyde 3-phosphate from glycerone phosphate
Step 1 of 1: triose-phosphate isomerase (EC 5.3.1.1). Genes: tpiA (CLOAM1668, B0VFR7)
  D-glyceraldehyde 3-phosphate = dihydroxyacetone phosphate [RHEA:18585]

Sub-pathway: pyruvate from D-glyceraldehyde 3-phosphate
Step 3 of 5: phosphoglycerate mutase (2,3-diphosphoglycerate-dependent) (EC 5.4.2.11); phosphoglycerate mutase (2,3-diphosphoglycerate-independent) (EC 5.4.2.12). Genes: gpmA (CLOAM0341, B0VG28)
  (2R)-2-phosphoglycerate = (2R)-3-phosphoglycerate [RHEA:15901]
Step 4 of 5: phosphopyruvate hydratase (EC 4.2.1.11). Genes: eno (CLOAM1651, B0VFQ0)
  (2R)-2-phosphoglycerate = phosphoenolpyruvate + H2O [RHEA:10164]
